Gluconeogenesis in Alkalilimnicola ehrlichii MLHE-1

Class: Carbohydrate biosynthesis. Proteins placed by automatic annotation (unreviewed entries).

Member: pyruvate, water dikinase (EC 2.7.9.2). Genes: Mlg_1890 (Q0A7F3)
  pyruvate + ATP + H2O = phosphoenolpyruvate + AMP + phosphate + 2 H(+) [RHEA:11364]
Member: glucose-6-phosphate isomerase (EC 5.3.1.9). Genes: pgi (Mlg_0290, Q0ABZ2)
  alpha-D-glucose 6-phosphate = beta-D-fructose 6-phosphate [RHEA:11816]
Member: phosphoenolpyruvate carboxykinase (ATP) (EC 4.1.1.49). Genes: pckA (Mlg_2591, Q0A5F6)
  oxaloacetate + ATP = phosphoenolpyruvate + ADP + CO2 [RHEA:18617]
